MapMan bin: Protein modification > lipidation > N-terminal myristoylation
Species: Davidia involucrata
Database: MapMan bin assignment (PLAZA 5.0)
Identifier: 18.3.1
Parent bin: Protein modification > lipidation
Child terms with annotated genes: Protein modification > lipidation > N-terminal myristoylation > N-myristoyltransferase (1)

Protein modification > lipidation > N-terminal myristoylation > N-myristoyltransferase (1):
Dinv04009
